Pathway: Chloroalkane and chloroalkene degradation - Andreesenella formicacetica
KEGG pathway cfm00625
Organism: Andreesenella formicacetica (Prokaryotes > Bacteria > Clostridia > Andreesenella)
Derived from the reference map by orthology, which does not show that the pathway is active here.
Class: Metabolism > Xenobiotics biodegradation and metabolism

Reactions
- trans-3-Chloro-2-propene-1-ol => trans-3-Chloroallyl aldehyde. trans-3-Chloro-2-propene-1-ol + NAD+ <=> trans-3-Chloroallyl aldehyde + NADH + H+ (R05233, EC 1.1.1.1). Catalysed by S-(hydroxymethyl)glutathione dehydrogenase / alcohol dehydrogenase: BJL90_19825; alcohol dehydrogenase: BJL90_04190, BJL90_19870.
- cis-3-Chloro-2-propene-1-ol => cis-3-Chloroallyl aldehyde. cis-3-Chloro-2-propene-1-ol + NAD+ <=> cis-3-Chloroallyl aldehyde + NADH + H+ (R05234, EC 1.1.1.1). Catalysed by S-(hydroxymethyl)glutathione dehydrogenase / alcohol dehydrogenase: BJL90_19825; alcohol dehydrogenase: BJL90_04190, BJL90_19870.
- Acetylene => Ethylene. Acetylene + Reduced ferredoxin + 2 H+ + ATP + H2O <=> Ethylene + Oxidized ferredoxin + ADP + Orthophosphate (R05496, EC 1.18.6.1). Catalysed by nitrogenase molybdenum-iron protein alpha chain: BJL90_12475; nitrogenase iron protein NifH: BJL90_12460; nitrogenase molybdenum-iron protein beta chain: BJL90_12480.

Compounds on the reference map, across all species
CO2; Acetyl-CoA; Glyoxylate; Formate; Formaldehyde; Acetaldehyde; Glycolate; Oxalate; 3-Oxopropanoate; CO; Ethylene glycol; Acetylene; Dichloromethane; Ethylene; Ethylene oxide; trans-1,3-Dichloropropene; cis-1,3-Dichloropropene; trans-3-Chloro-2-propene-1-ol; cis-3-Chloro-2-propene-1-ol; trans-3-Chloroallyl aldehyde; trans-3-Chloroacrylic acid; cis-3-Chloroacrylic acid; 1,2-Dichloroethane; 2-Chloroethanol; Chloroacetaldehyde; Chloroacetic acid; Tetrachloroethene; Trichloroethene; trans-1,2-Dichloroethene; cis-1,2-Dichloroethene; Vinyl chloride; Trichloroethanol; TCE epoxide; Dichloroacetate; Trichloroacetate; Chloral; cis-3-Chloroallyl aldehyde; 1,1,1-Trichloroethane; 1,1-Dichloroethane; Chloroethane; Chloroethylene oxide; 2-Hydroxyethyl-CoM; 2-Chloro-2-hydroxyethyl-CoM

Related pathways
- Pyruvate metabolism; Glyoxylate and dicarboxylate metabolism; Methane metabolism
